Organism: Rhynchosporium secalis. Proteins placed by automatic annotation (unreviewed entries).

Sub-pathway: L-threonine from L-aspartate
Step 3 of 5: homoserine dehydrogenase (EC 1.1.1.3). Genes: RSE6_00240 (A0A1E1LUQ9)
  L-homoserine + NADP(+) = L-aspartate 4-semialdehyde + NADPH + H(+) [RHEA:15761]
Step 4 of 5: homoserine kinase (EC 2.7.1.39). Genes: RSE6_00106 (A0A1E1LUD7)
  L-homoserine + ATP = O-phospho-L-homoserine + ADP + H(+) [RHEA:13985]
Step 5 of 5: threonine synthase (EC 4.2.3.1). Genes: RSE6_14181 (A0A1E1MUT1)
  O-phospho-L-homoserine + H2O = L-threonine + phosphate [RHEA:10840]

Pathway: L-threonine biosynthesis (amino-acid biosynthesis) in Rhynchosporium secalis.
